A KEGG organism pathway
Organism: Francisella noatunensis subsp. noatunensis (Prokaryotes > Bacteria > other Gammaproteobacteria > Francisella)
Genes are placed on KEGG's reference pathway by orthology. The organism may not use every step.

Reactions
* L-Selenocysteine => L-Alanine + Hydrogen selenide. L-Selenocysteine + Reduced acceptor <=> Hydrogen selenide + L-Alanine + Acceptor (R03599, EC 4.4.1.16). Catalysed by cysteine desulfurase / selenocysteine lyase: sufS (FSC774_02280).
* L-Selenomethionine => Selenomethionyl-tRNA(Met). ATP + L-Selenomethionine + tRNA(Met) <=> AMP + Diphosphate + Selenomethionyl-tRNA(Met) (R04773, EC 6.1.1.10). Catalysed by methionyl-tRNA synthetase: metG (FSC774_06860).
* Selenite => Hydrogen selenide. Hydrogen selenide + 3 NADP+ + 3 H2O <=> Selenite + 3 NADPH + 5 H+ (R03596, EC 1.8.1.9). Catalysed by thioredoxin reductase (NADPH): trxB (FSC774_02785).
* Methylselenic acid => Methaneselenol. 2 NADPH + 2 H+ + Methylselenic acid <=> 2 NADP+ + 2 H2O + Methaneselenol (R09372, EC 1.8.1.9). Catalysed by thioredoxin reductase (NADPH): trxB.

This pathway is Selenocompound metabolism - Francisella noatunensis subsp. noatunensis.
KEGG pathway fnn00450
Class: Metabolism > Metabolism of other amino acids
